Pathway: Ribosome - Terrisporobacter petrolearius
KEGG pathway tpet03010
Organism: Terrisporobacter petrolearius (Prokaryotes > Bacteria > Clostridia > Terrisporobacter)
Genes are placed on KEGG's reference pathway by orthology. The organism may not use every step.
Class: Genetic Information Processing > Translation

[Genes]
* rplA (TPHSE_01090): large subunit ribosomal protein L1 [K02863]
* rplJ (TPHSE_01100): large subunit ribosomal protein L10 [K02864]
* rplK (TPHSE_01080): large subunit ribosomal protein L11 [K02867]
* rplN (TPHSE_01290): large subunit ribosomal protein L14 [K02874]
* rplO (TPHSE_01380): large subunit ribosomal protein L15 [K02876]
* rplP (TPHSE_01260): large subunit ribosomal protein L16 [K02878]
* rplQ (TPHSE_01480): large subunit ribosomal protein L17 [K02879]
* rplR (TPHSE_01350): large subunit ribosomal protein L18 [K02881]
* rplT (TPHSE_37560): large subunit ribosomal protein L20 [K02887]
* rplU (TPHSE_33170): large subunit ribosomal protein L21 [K02888]
* rplV (TPHSE_01240): large subunit ribosomal protein L22 [K02890]
* rplW (TPHSE_01210): large subunit ribosomal protein L23 [K02892]
* rplX (TPHSE_01300): large subunit ribosomal protein L24 [K02895]
* rpmA (TPHSE_33150): large subunit ribosomal protein L27 [K02899]
* rpmB (TPHSE_30120): large subunit ribosomal protein L28 [K02902]
* rpmC (TPHSE_01270): large subunit ribosomal protein L29 [K02904]
* rplC (TPHSE_01190): large subunit ribosomal protein L3 [K02906]
* rpmD (TPHSE_01370): large subunit ribosomal protein L30 [K02907]
* rpmE (TPHSE_02380): large subunit ribosomal protein L31 [K02909]
* rpmF (TPHSE_30010): large subunit ribosomal protein L32 [K02911]
* rpmG2 (TPHSE_01050): large subunit ribosomal protein L33 [K02913]
* rpmH (TPHSE_40250): large subunit ribosomal protein L34 [K02914]
* rpmI (TPHSE_37570): large subunit ribosomal protein L35 [K02916]
* rpmJ (TPHSE_01430): large subunit ribosomal protein L36 [K02919]
* rplE (TPHSE_01310): large subunit ribosomal protein L5 [K02931]
* rplL (TPHSE_01110): large subunit ribosomal protein L7/L12 [K02935]
* rplI (TPHSE_40050): large subunit ribosomal protein L9 [K02939]
* ypfD (TPHSE_07760): small subunit ribosomal protein S1 [K02945]
* rpsK (TPHSE_01450): small subunit ribosomal protein S11 [K02948]
* rpsL (TPHSE_01140): small subunit ribosomal protein S12 [K02950]
* rpsM (TPHSE_01440): small subunit ribosomal protein S13 [K02952]
* rpsZ (TPHSE_01320): small subunit ribosomal protein S14 [K02954]
* rpsO (TPHSE_28520): small subunit ribosomal protein S15 [K02956]
* rpsP (TPHSE_29440): small subunit ribosomal protein S16 [K02959]
* rpsQ (TPHSE_01280): small subunit ribosomal protein S17 [K02961]
* rpsR (TPHSE_40090): small subunit ribosomal protein S18 [K02963]
* rpsS (TPHSE_01230): small subunit ribosomal protein S19 [K02965]
* rpsB (TPHSE_13450): small subunit ribosomal protein S2 [K02967]
* rpsT (TPHSE_32800): small subunit ribosomal protein S20 [K02968]
* rpsU (TPHSE_32620): small subunit ribosomal protein S21 [K02970]
* rpsC (TPHSE_01250): small subunit ribosomal protein S3 [K02982]
* rpsD_1 (TPHSE_01460): small subunit ribosomal protein S4 [K02986]
* rpsD_2 (TPHSE_08530): small subunit ribosomal protein S4 [K02986]
* rpsE (TPHSE_01360): small subunit ribosomal protein S5 [K02988]
* rpsF (TPHSE_40110): small subunit ribosomal protein S6 [K02990]
* rpsG (TPHSE_01150): small subunit ribosomal protein S7 [K02992]
* rpsH (TPHSE_01330): small subunit ribosomal protein S8 [K02994]
* rpsI (TPHSE_01540): small subunit ribosomal protein S9 [K02996]
